Organism: Companilactobacillus mindensis DSM 14500. Proteins placed by automatic annotation (unreviewed entries).

Other members. Genes: acpP (FD29_GL000132, A0A0R1QLF3)

Pathway: fatty acid biosynthesis (lipid metabolism) in Companilactobacillus mindensis DSM 14500.
